Clusters of the STRING functional association network
Organism: Streptomyces clavuligerus

Condensation domain, and Thioesterase: ANW16787.1, ANW16922.1, ANW16925.1, ANW16944.1, ANW17098.1, ANW17099.1, ANW17142.1, ANW17144.1, ANW17186.1, ANW17187.1, ANW17193.1, ANW17195.1, ANW17304.1, ANW17656.1, ANW17657.1, ANW17658.1, ANW17659.1, ANW17666.1, ANW17908.1, pcbAB, ANW19794.1, ANW21322.1, ANW21342.1, ANW21346.1, ANW21624.1, BB341_27660, ANW21718.1
Condensation domain, and MbtH-like protein: ANW16787.1, ANW16925.1, ANW16944.1, ANW17098.1, ANW17099.1, ANW17142.1, ANW17144.1, ANW17186.1, ANW17193.1, ANW17304.1, ANW17656.1, ANW17657.1, ANW17658.1, ANW17659.1, ANW17666.1, ANW17908.1, pcbAB, ANW19794.1, ANW21346.1, ANW21624.1, BB341_27660, ANW21718.1
Phosphopantetheine attachment site, and Acyl transferase domain: ANW16787.1, ANW16944.1, ANW17142.1, ANW17186.1, ANW17193.1, ANW17659.1, ANW17666.1, ANW17908.1, ANW19794.1, ANW21346.1, ANW21718.1
Condensation domain, and Acyl transferase domain: ANW16944.1, ANW17193.1, ANW17666.1, ANW17908.1, ANW19794.1, ANW21346.1
N-(5-amino-5-carboxypentanoyl)-L-cysteinyl-D-valine synthase activity, and MbtH-like protein: ANW17098.1, ANW17099.1, ANW17657.1, ANW17658.1, pcbAB, ANW21624.1
Fatty acid biosynthesis, and Enoyl-(Acyl carrier protein) reductase: ANW16948.1, ANW16949.1, ANW16992.1, fabH, ANW21792.1, fabG, ANW18462.1, ANW20142.1, fabB, fabH1, fabD, fabG2, ANW20849.1, fabI, ANW21316.1, ANW21319.1, ANW21341.1, ANW21716.1
Fatty acid synthase activity: fabH, ANW18462.1, fabB, fabH1, fabD, ANW20849.1, fabI, ANW21316.1, ANW21319.1, ANW21341.1, ANW21716.1
Small ribosomal subunit, and Initiation factor: rpsM, infA, rpsE, rpsC, rpsS, rplD, rpsD
Beta-ketoacyl-[acyl-carrier-protein] synthase III, N-terminal, and Acyl transferase domain: fabH, ANW18462.1, fabB, fabH1, fabD, ANW21341.1
Beta-ketoacyl synthase, and Coenzyme Q-binding protein COQ10, START domain: sppD, sppC, sppB, sppA, sppH
Mixed, incl. FAD-binding domain, and PFTB repeat: ANW16820.1, ANW16821.1, ANW16822.1, ANW16823.1, ANW16824.1, ANW16947.1, ANW17439.1, ANW17992.1, ANW17993.1, ANW18720.1, ANW19795.1
FAD-binding domain, and Tetracycline repressor TetR, C-terminal: ANW16947.1, ANW17439.1, ANW17992.1, ANW17993.1, ANW18720.1, ANW19795.1
Mixed, incl. PFTB repeat, and Terpene biosynthetic process: ANW16820.1, ANW16821.1, ANW16822.1, ANW16823.1, ANW16824.1
TauD/TfdA-like domain, and Transcription regulator HTH, AraC- type: ANW17650.1, ANW17652.1, ANW17653.1, ANW17654.1, ANW17655.1
Mixed, incl. Type I polyketide structures, and Sulfatase, N-terminal: ANW17146.1, ANW17311.1, ANW17312.1, ANW17447.1, ANW17448.1, ANW21376.1, ANW21422.1, ANW21423.1, ANW21424.1, ANW21719.1, ANW21720.1, ANW21721.1, ANW21722.1
Type I polyketide structures, and Sulfatase, N-terminal: ANW17146.1, ANW21376.1, ANW21719.1, ANW21720.1, ANW21721.1, ANW21722.1
Mixed, incl. Oxidoreduction-driven active transmembrane transporter activity, and NAD(P)-binding domain: ANW17505.1, ANW17684.1, ANW17694.1, ANW17695.1, ANW17765.1, ANW17767.1, ANW21866.1, ANW18656.1, htpX, nuoN2, nuoM2, nuoL2, nuoK, nuoJ2, nuoI2, nuoH, ANW18664.1, nuoB2, nuoA2, nuoN1, nuoM1, nuoL1, nuoK1, nuoJ1, nuoI1, nuoH1, nuoG1, nuoF1, nuoE1, nuoD1, nuoC1, nuoB1, nuoA1, ANW18783.1, ANW18784.1, ANW21896.1, ANW19441.1, ANW19444.1, ANW19484.1, ANW19485.1, nuoD, ANW20555.1, coxa, ANW20557.1, ANW20559.1, cox, qcrC, ANW20562.1, ANW20563.1, ANW20739.1, ctaB, ctaD, ANW21007.1, ANW21023.1, BB341_25550, ANW21655.1
Oxidoreduction-driven active transmembrane transporter activity, and Ubiquinone: ANW17505.1, ANW17684.1, ANW17694.1, ANW17695.1, ANW17765.1, ANW17767.1, ANW21866.1, nuoN2, nuoM2, nuoL2, nuoK, nuoJ2, nuoI2, nuoH, ANW18664.1, nuoB2, nuoA2, nuoN1, nuoM1, nuoL1, nuoK1, nuoJ1, nuoI1, nuoH1, nuoG1, nuoF1, nuoE1, nuoD1, nuoC1, nuoB1, nuoA1, ANW19441.1, ANW19444.1, ANW19484.1, ANW19485.1, nuoD, ANW20555.1, coxa, ANW20557.1, ANW20559.1, cox, qcrC, ANW20562.1, ANW20563.1, ANW20739.1, ctaB, ctaD, ANW21007.1, ANW21023.1, BB341_25550, ANW21655.1
Oxidoreduction-driven active transmembrane transporter activity, and Ubiquinone: ANW17505.1, ANW17694.1, ANW17695.1, ANW21866.1, nuoN2, nuoM2, nuoL2, nuoK, nuoJ2, nuoI2, nuoH, ANW18664.1, nuoB2, nuoA2, nuoN1, nuoM1, nuoL1, nuoK1, nuoJ1, nuoI1, nuoH1, nuoG1, nuoF1, nuoE1, nuoD1, nuoC1, nuoB1, nuoA1, ANW19441.1, ANW19484.1, ANW19485.1, nuoD, ANW20555.1, coxa, ANW20557.1, ANW20559.1, cox, qcrC, ANW20562.1, ANW20563.1, ANW20739.1, ctaB, ctaD, BB341_25550, ANW21655.1
Oxidoreductase activity, acting on NAD(P)H, quinone or similar compound as acceptor: ANW21866.1, nuoN2, nuoM2, nuoL2, nuoK, nuoJ2, nuoI2, nuoH, ANW18664.1, nuoB2, nuoA2, nuoN1, nuoM1, nuoL1, nuoK1, nuoJ1, nuoI1, nuoH1, nuoG1, nuoF1, nuoE1, nuoD1, nuoC1, nuoB1, nuoA1, ANW19441.1, nuoD, ANW20559.1, BB341_25550, ANW21655.1
Oxidoreductase activity, acting on NAD(P)H, quinone or similar compound as acceptor: nuoN2, nuoM2, nuoL2, nuoK, nuoJ2, nuoI2, nuoH, ANW18664.1, nuoB2, nuoA2, nuoN1, nuoM1, nuoL1, nuoK1, nuoJ1, nuoI1, nuoH1, nuoG1, nuoF1, nuoE1, nuoD1, nuoC1, nuoB1, nuoA1, nuoD
Quinone, and Proton-conducting membrane transporter: nuoN1, nuoM1, nuoL1, nuoK1, nuoJ1, nuoI1, nuoH1, nuoG1, nuoF1, nuoE1, nuoD1, nuoC1, nuoB1, nuoA1
Quinone: nuoN1, nuoH1, nuoG1, nuoC1, nuoB1
ATP synthesis coupled electron transport, and NADH-ubiquinone/plastoquinone oxidoreductase chain 6: nuoM1, nuoL1, nuoK1, nuoJ1, nuoA1
Oxidoreductase activity, acting on NAD(P)H, quinone or similar compound as acceptor: nuoN2, nuoM2, nuoL2, nuoK, nuoJ2, nuoI2, nuoH, ANW18664.1, nuoB2, nuoA2, nuoD
NADH dehydrogenase (ubiquinone) activity: nuoN2, nuoM2, nuoH, ANW18664.1, nuoB2, nuoA2
Cytochrome-c oxidase activity, and Oxidoreductase activity, acting on diphenols and related substances as donors: ANW17505.1, ANW20555.1, coxa, ANW20557.1, cox, qcrC, ANW20562.1, ANW20563.1, ANW20739.1, ctaB, ctaD
Ubiquinol-cytochrome-c reductase activity, and Cytochrome-c oxidase activity: coxa, ANW20557.1, qcrC, ANW20562.1, ANW20563.1
Mixed, incl. NAD(P)-binding Rossmann-like domain, and Truncated hemoglobin: ANW17191.1, ANW17194.1, ANW17196.1, ANW17197.1, ANW21329.1, ANW21330.1, ANW21331.1, ANW21332.1
Mixed, incl. Ectoine metabolic process, and Siderophore metabolic process: ANW17718.1, ANW17719.1, ANW17720.1, ectB2, ectA2, ANW20074.1, ANW20075.1, ANW22001.1, ANW20076.1, alcA, sidD, sidE, ANW20080.1, ANW20081.1, accD, ANW20084.1, ANW20085.1, ANW20380.1, ANW20699.1, ANW20700.1, ectD, ectC, ectB1, ectA1, ANW20808.1, ANW20809.1, ANW20810.1, ANW21598.1, ANW21599.1, ANW21600.1
Mixed, incl. Siderophore metabolic process, and L-lysine 6-monooxygenase/L-ornithine 5-monooxygenase: ANW17718.1, ANW17719.1, ANW20074.1, ANW20075.1, ANW22001.1, ANW20076.1, alcA, sidD, sidE, ANW20080.1, ANW20081.1, accD, ANW20084.1, ANW20085.1, ANW20380.1, ANW20699.1, ANW20700.1, ANW21598.1, ANW21599.1, ANW21600.1
Siderophore metabolic process, and L-lysine 6-monooxygenase/L-ornithine 5-monooxygenase: ANW17718.1, ANW17719.1, ANW22001.1, ANW20076.1, alcA, sidD, ANW20699.1, ANW20700.1, ANW21598.1, ANW21599.1, ANW21600.1
L-lysine 6-monooxygenase/L-ornithine 5-monooxygenase, and Pyridoxal phosphate-dependent decarboxylase: ANW22001.1, ANW20076.1, alcA, sidD, ANW20699.1, ANW20700.1
Mixed, incl. Methylcrotonoyl-CoA carboxylase beta chain MCCB/AccD1-like, and HMGL-like: sidE, ANW20080.1, ANW20081.1, accD, ANW20084.1
Ectoine metabolic process, and Microbody: ANW17720.1, ectB2, ectA2, ectD, ectC, ectB1, ectA1, ANW20808.1, ANW20809.1, ANW20810.1
Ectoine biosynthetic process: ANW17720.1, ectB2, ectA2, ectB1, ectA1
Mixed, incl. Chlorophyll metabolic process, and Nucleotide diphosphatase activity: ANW16827.1, ANW16828.1, ANW16835.1, ANW17012.1, ANW17332.1, ANW22072.1, ANW20936.1
Mixed, incl. Amidase, and glutaminyl-tRNAGln biosynthesis via transamidation: ANW17011.1, ANW17902.1, ANW17934.1, ANW17935.1, ANW21835.1, ANW17936.1, ANW17937.1, ANW17938.1, gatB, ANW17940.1, gatA, gatC, ANW17943.1, ANW17945.1, ANW17946.1, ANW17947.1, ANW20052.1
Mixed, incl. Amidase, and glutaminyl-tRNAGln biosynthesis via transamidation: ANW17011.1, ANW17902.1, gatB, ANW17940.1, gatA, gatC, ANW17943.1, ANW17945.1, ANW17946.1, ANW17947.1, ANW20052.1
Amidase, and glutaminyl-tRNAGln biosynthesis via transamidation: ANW17011.1, ANW17902.1, gatB, gatA, gatC, ANW20052.1
